Vancomycin resistance - Leptothrix cholodnii
KEGG pathway lch01502
Organism: Leptothrix cholodnii (Prokaryotes > Bacteria > Betaproteobacteria > Leptothrix)
The steps and any description are KEGG's general ones. This genome's genes are matched to them by orthology.
Class: Human Diseases > Drug resistance: antimicrobial

[Genes]
Lcho_0524: D-alanine--D-alanine ligase [K01921; EC 6.3.2.4]
Lcho_0920: alanine racemase [K01775; EC 5.1.1.1]
Lcho_0518: UDP-N-acetylmuramoylalanyl-D-glutamyl-2,6-diaminopimelate--D-alanyl-D-alanyl ligase [K01929; EC 6.3.2.10]
Lcho_0519: phospho-N-acetylmuramoyl-pentapeptide-transferase [K01000; EC 2.7.8.13]
Lcho_0522: UDP-N-acetylglucosamine--N-acetylmuramyl-(pentapeptide) pyrophosphoryl-undecaprenol N-acetylglucosamine transferase [K02563; EC 2.4.1.227]
